Organism: Prunus avium

Inferred computationally, by protein orthology, from the curated rice pathway; names of forms and residue numbers follow that pathway's proteins.

Steps in order:

Reaction 1: Proline dehydrogenase
Reaction: FAD + L-Pro -> FADH2 + 1PYR-5COOH
Takes place in: mitochondrial matrix
Catalysed by: LOC110759875, proline dehydrogenase activity (EC 1.5.5.2)
Where:
  L-Pro = L-proline zwitterion
  1PYR-5COOH = (S)-1-pyrroline-5-carboxylate
Leads to: step 2

Reaction 2: 1-pyrroline-5-carboxylate dehydrogenase
Reaction: H2O + 1PYR-5COOH [mitochondrial matrix] + NAD+ [mitochondrial matrix] -> NADH [mitochondrial matrix] + L-Glu [mitochondrial matrix]
Catalysed by: Aldehyde dehydrogenase [mitochondrial matrix], L-glutamate gamma-semialdehyde dehydrogenase (NAD+) activity (EC 1.2.1.88)
Where:
  L-Glu = L-glutamate(1-)
  Aldehyde dehydrogenase = any of Pav_sc0000129.1_g1250.1.mk, ALDH2B4, Pav_sc0001936.1_g010.1.mk

Genes (4): ALDH2B4, LOC110759875, Pav_sc0000129.1_g1250.1.mk, Pav_sc0001936.1_g010.1.mk

Name of the pathway: Proline degradation
Plant Reactome R-PAV-1119337; GO: L-proline catabolic process (GO:0006562)

Part of: Amino acid catabolism